Organism: Rattus norvegicus

Inferred computationally, by protein orthology, from the curated human pathway; names of forms and residue numbers follow that pathway's proteins.

Steps, following the curated links (steps without a link are placed after those that make their inputs):

Reaction 1: SREBP1A,1C,2 binds SREBP1A,1C,2 forming dimers
Inputs: 2 SREBF1A,1C,2 cleaved by S2P
Outputs: SREBP1A,1C,2 dimer
Compartment: cytosol
Where:
  SREBF1A,1C,2 cleaved by S2P = any of Srebf1(1-490), SREBF2(1-484)
  SREBP1A,1C,2 dimer = complex of 2 SREBF1A,1C,2 cleaved by S2P
Evidence (PubMed): 11283257
Next: step 2

Reaction 2: SREBP1A,1C,2 binds Importin beta-1
Inputs: SREBP1A,1C,2 dimer + KPNB1
Outputs: SREBP1A,1C,2:Importin beta-1
Compartment: cytosol
Enzyme or catalyst: KPNB1, nuclear import signal receptor activity
Where:
  SREBP1A,1C,2:Importin beta-1 = complex of SREBP1A,1C,2 dimer, KPNB1
Evidence (PubMed): 31875875, 10397761
Next: step 3

Reaction 3: SREBP1A,1C,2 translocates to the nucleus
Inputs: SREBP1A,1C,2:Importin beta-1 [cytosol]
Outputs: SREBP1A,1C,2:Importin beta-1 [nucleoplasm]
Evidence (PubMed): 15550381, 11283257, 14645851, 31875875, 8674110, 9634703, 10397761, 8156598
Next: step 4

Reaction 4: SREBP1A,1C,2:Importin beta-1 dissociates
Inputs: RAN:GTP + SREBP1A,1C,2:Importin beta-1
Outputs: SREBP1A,1C,2 dimer + Importin-beta:Ran GTP complex
Compartment: nucleoplasm
Enzyme or catalyst: RAN:GTP, importin-alpha family protein binding
Where:
  RAN:GTP = complex of RAN, GTP
  Importin-beta:Ran GTP complex = complex of KPNB1, RAN:GTP
Evidence (PubMed): 10397761

Reaction 5: S1P hydrolyzes SREBP1A,1C,2
Inputs: SREBP1A,1C,2:SCAP
Outputs: SCAP tetramer + 4 SREBF1A,1C,2 cleaved by S1P
Compartment: Golgi membrane
Enzyme or catalyst: MBTPS1, serine-type endopeptidase activity (EC 3.4.21.-)
Where:
  SREBP1A,1C,2:SCAP = complex of SCAP tetramer, 4 SREBF1A,1C,2
  SCAP tetramer = complex of 4 SCAP
  SREBF1A,1C,2 = any of SREBF1-1, SREBF2(1-1141)
  SREBF1A,1C,2 cleaved by S1P = any of Srebf1(1-530), SREBF2(1-522)
Evidence (PubMed): 9488713, 10428864, 17449569, 8674110, 10644685, 8156598

Participating genes (6): Kpnb1, Mbtps1, Ran, Scap, Srebf1, Srebf2

These steps make up the pathway: Regulation of cholesterol biosynthesis by SREBP (SREBF)
Reactome R-RNO-1655829; GO: regulation of cholesterol biosynthetic process (GO:0045540)

Parent pathway: Metabolism of steroids

Evidence (PubMed): 15457548, 19933148, 18974038